Organism: Microchloropsis gaditana. Proteins placed by automatic annotation (unreviewed entries).

Sub-pathway: L-leucine from 3-methyl-2-oxobutanoate
Step 3 of 4: 3-isopropylmalate dehydrogenase (EC 1.1.1.85). Genes: Naga_101273g1 (W7THF6)
  (2R,3S)-3-isopropylmalate + NAD(+) = 4-methyl-2-oxopentanoate + CO2 + NADH [RHEA:32271]

Not placed at a step:
Other members. Genes: IPMS2 (Naga_100095g11, W7TP25), Naga_100048g8 (W7TZ20)

Pathway: L-leucine biosynthesis (amino-acid biosynthesis) in Microchloropsis gaditana.
